Chromatin organisation > DNA methylation > RNA-directed DNA methylation (RdDM) pathway > downstream SUVH-DNAJ methylation reader complex > chaperone component DNAJ1/2
Vaccinium macrocarpon, MapMan bin assignment (PLAZA 5.0)

Identifier: 12.5.1.16.2
Parent bin: Chromatin organisation > DNA methylation > RNA-directed DNA methylation (RdDM) pathway > downstream SUVH-DNAJ methylation reader complex

Genes assigned to this bin (4):
vmacro21335 vmacro19956 vmacro04999 vmacro01855
